Bacteriochlorophyll biosynthesis (light-independent) in Magnetospirillum molischianum DSM 120

Class: Porphyrin-containing compound metabolism. Proteins placed by automatic annotation (unreviewed entries).

Member: ferredoxin:protochlorophyllide reductase (ATP-dependent) (EC 1.3.7.7). Genes: bchN (PHAMO_10025, H8FML2), bchB (PHAMO_10026, H8FML3), bchL (PHAMO_10028, H8FML5)
  chlorophyllide a + oxidized 2[4Fe-4S]-[ferredoxin] + 2 ADP + 2 phosphate = protochlorophyllide a + reduced 2[4Fe-4S]-[ferredoxin] + 2 ATP + 2 H2O [RHEA:28202]
